Pathway: Phenylalanine, tyrosine and tryptophan biosynthesis - Clavibacter quasicaliforniensis A4868
KEGG pathway cqs00400
Organism: Clavibacter quasicaliforniensis A4868
Derived from the reference map by orthology, which does not show that the pathway is active here.
Only part of this genome's gene assignments is listed here.
Class: Metabolism > Amino acid metabolism

## Reactions
  2-Dehydro-3-deoxy-D-arabino-heptonate 7-phosphate => 3-Dehydroquinate. 2-Dehydro-3-deoxy-D-arabino-heptonate 7-phosphate <=> 3-Dehydroquinate + Orthophosphate (R03083, EC 4.2.3.4). Catalysed by 3-dehydroquinate synthase: aroB (NL142_09440).
